Propanoyl-CoA degradation in Oesophagostomum dentatum

Class: Metabolic intermediate metabolism. Proteins placed by automatic annotation (unreviewed entries).

Sub-pathway: succinyl-CoA from propanoyl-CoA
Step 1 of 3: propionyl-CoA carboxylase (EC 6.4.1.3). Genes: OESDEN_02707 (A0A0B1TID4)
  propanoyl-CoA + hydrogencarbonate + ATP = (S)-methylmalonyl-CoA + ADP + phosphate + H(+) [RHEA:23720]
  butanoyl-CoA + hydrogencarbonate + ATP = (2S)-ethylmalonyl-CoA + ADP + phosphate + H(+) [RHEA:59520]
